Organism: Weizmannia acidilactici. Proteins placed by automatic annotation (unreviewed entries).

Sub-pathway: D-ribose 5-phosphate from D-ribulose 5-phosphate (non-oxidative stage)
Step 1 of 1: ribose-5-phosphate isomerase (EC 5.3.1.6). Genes: rpiA_1 (BpJC7_02310, A0A5J4JF20)
  aldehydo-D-ribose 5-phosphate = D-ribulose 5-phosphate [RHEA:14657]

Sub-pathway: D-glyceraldehyde 3-phosphate and beta-D-fructose 6-phosphate from D-ribose 5-phosphate and D-xylulose 5-phosphate (non-oxidative stage)
Step 2 of 3: transaldolase (EC 2.2.1.2). Genes: tal (BpJC7_07980, A0A5J4JFW8)
  D-sedoheptulose 7-phosphate + D-glyceraldehyde 3-phosphate = D-erythrose 4-phosphate + beta-D-fructose 6-phosphate [RHEA:17053]

Sub-pathway: D-ribulose 5-phosphate from D-glucose 6-phosphate (oxidative stage)
Step 1 of 3: glucose-6-phosphate dehydrogenase (NADP(+)) (EC 1.1.1.49); glucose-6-phosphate dehydrogenase [NAD(P)(+)] (EC 1.1.1.363). Genes: zwf (BpJC7_05610, A0A5J4JG13)
  D-glucose 6-phosphate + NADP(+) = 6-phospho-D-glucono-1,5-lactone + NADPH + H(+) [RHEA:15841]
Step 3 of 3: phosphogluconate dehydrogenase (NADP(+)-dependent, decarboxylating) (EC 1.1.1.44). Genes: gndA (BpJC7_02060, A0A5J4JAG0)
  6-phospho-D-gluconate + NADP(+) = D-ribulose 5-phosphate + CO2 + NADPH [RHEA:10116]

Pathway: pentose phosphate pathway (carbohydrate degradation) in Weizmannia acidilactici.
